MapMan bin: Nutrient uptake > phosphorus assimilation > phosphate homeostasis
Species: Punica granatum
Database: MapMan bin assignment (PLAZA 5.0)
Identifier: 25.3.3
Parent bin: Nutrient uptake > phosphorus assimilation
Child terms with annotated genes: Nutrient uptake > phosphorus assimilation > phosphate homeostasis > E2 ubiquitin-conjugating protein (PHO2) (2); Nutrient uptake > phosphorus assimilation > phosphate homeostasis > E3 ubiquitin ligase (NLA) (4)

Nutrient uptake > phosphorus assimilation > phosphate homeostasis > E2 ubiquitin-conjugating protein (PHO2) (2):
PGR142G0695, PGR004G2123

Nutrient uptake > phosphorus assimilation > phosphate homeostasis > E3 ubiquitin ligase (NLA) (4):
- PGR004G1110
- PGR004G1584
- PGR119G0803
- PGR119G1987
